ABC transporters - Thiomonas arsenitoxydans
KEGG pathway thi02010
Organism: Thiomonas arsenitoxydans (Prokaryotes > Bacteria > Betaproteobacteria > Thiomonas)
Derived from the reference map by orthology, which does not show that the pathway is active here.
Class: Environmental Information Processing > Membrane transport

Interactions and regulation (reference wiring, genes placed by orthology):
Key: -> activation, -| inhibition, => induced expression, =| repressed expression, --- binding, -+- dissociation, ..> indirect effect, -/- lost interaction, ... state change.
Orthophosphate is linked to the complex of pstB + pstA + pstC + pstS (relation type not given)
Molybdate/Tungstate is linked to the complex of THI_3498 [wtpC] + THI_2502 [wtpB]/THI_3497 [wtpB] + THI_2501 [wtpA]/THI_3496 [wtpA] (relation type not given)
Tungstate is linked to the complex of THI_3334 [tupC] + THI_3335 [tupB] + tupA (relation type not given)
Nitrate/Nitrite/Cyanate is linked to the complex of nrtD1 + nrtB1 + nasF (relation type not given)
Lipopolysaccharide is linked to the complex of rfbE + THI_0351 [wzm] (relation type not given)
L-Glutamate/L-Aspartate is linked to the complex of gltL + gltJ + gltK + gltI (relation type not given)
Lipo-oligosaccharide is linked to the complex of nodI + nodJ (relation type not given)
Spermidine/Putrescine is linked to the complex of potA + potB + potC + potD (relation type not given)
Fe3+ is linked to the complex of THI_1232 [afuC] + THI_1233 [afuB] + THI_1234 [afuA] (relation type not given)
Molybdate is linked to the complex of modC + modB/THI_0254 [modB] + THI_0249 [modA]/THI_0253 [modA] (relation type not given)
Lipoprotein is linked to the complex of lolD1/lolD2 + THI_2621 [lolC_E_F]/THI_3417 [lolC_E_F] (relation type not given)
Putrescine is linked to the complex of potI + potG + potF + potH (relation type not given)
Lipopolysaccharide is linked to the complex of THI_3294 [lptB] + THI_2983 [lptG] + THI_2982 [lptF] (relation type not given)
Betaine/Choline/L-Proline is linked to the complex of opuAA + opuAB + THI_0670 [proX]/THI_0672 [proX] (relation type not given)
L-Valine/L-Leucine/L-Isoleucine is linked to the complex of livF1 group (livF1, livF2, livF3, livF4, livF5, THI_1014 [livF], THI_1156 [livF], THI_1170 [livF]) + livG3 group (livG3, livG5, THI_3540 [livG], THI_0196 [livG], THI_1015 [livG], THI_1098 [livG], THI_1157 [livG], THI_1171 [livG]) + THI_0195 [livM] group (THI_0195 [livM], THI_1011 [livM], THI_1096 [livM], THI_1158 [livM], THI_1172 [livM], THI_2801 [livM], THI_3815 [livM]) + livH group (livH, THI_0194 [livH], THI_1012 [livH], THI_1097 [livH], THI_1159 [livH], THI_1173 [livH], THI_3541 [livH], THI_3816 [livH]) + THI_0193 [livK] group (THI_0193 [livK], THI_1013 [livK], THI_1095 [livK], THI_1160 [livK], THI_1174 [livK], THI_2978 [livK], THI_3258 [livK], THI_3542 [livK], THI_3543 [livK], THI_3817 [livK]) (relation type not given)
Urea is linked to the complex of THI_3586 [urtE] + THI_3585 [urtD] + THI_3584 [urtC] + THI_3583 [urtB] + THI_3582 [urtA] (relation type not given)
Phospholipid is linked to the complex of ttg2A/THI_0304 [mlaF] + ttg2B/THI_0305 [mlaE] + THI_1106 [mlaC] + ttg2C/THI_0303 [mlaD] + THI_1107 [mlaB] (relation type not given)
Adenosine/Inosine/Uridine is linked to the complex of THI_1776 [bmpA]/THI_3635 [bmpA] + THI_1775 [nupC]/THI_3636 [nupC] + THI_1773 [nupA]/THI_3638 [nupA] + THI_1774 [nupB]/THI_3637 [nupB] (relation type not given)
Zinc cation is linked to the complex of znuC + znuB + THI_1791 [znuA] (relation type not given)

Genes:
tupA (THI_3333): Extracellular tungstate binding protein precursor [K05772]
THI_3335: putative Permease component of tungstate ABC transporter TupB [K05773]
THI_3334: putative ABC type transport system transporting ATPase [K06857; EC 7.3.2.6]
THI_2501: putative ABC-type molybdate transport system, periplasmic component [K15495]
THI_3496: putative ABC-type molybdate transport system, periplasmic component [K15495]
THI_2502: putative ABC-type transport system, permease component [K15496]
THI_3497: Putative Tungstate/molybdate transport system permease protein, modB [K15496]
THI_3498: Putative ABC transporter, ATPase components [K15497; EC 7.3.2.5, 7.3.2.6]
nasF (THI_3601): Nitrate transporter component [K15576]
nrtB1 (THI_3600): Nitrate transporter component [K15577]
nrtD1 (THI_3599): Nitrate transport ATP-binding protein nrtD [K15578; EC 7.3.2.4]
THI_0249: putative ABC-type molybdate transport system, periplasmic component modA [K02020]
THI_0253: putative ABC-type molybdate transport system, periplasmic component modA [K02020]
modB (THI_0250): Molybdenum transport system permease protein modB [K02018]
THI_0254: putative ABC-type transport system, permease component [K02018]
modC (THI_0251): Molybdenum import ATP-binding protein modC [K02017; EC 7.3.2.5]
THI_1234: putative ABC-type Fe3+ transport system, periplasmic component [K02012]
THI_1233: Putative ABC-type Fe3+ transport system, permease component [K02011]
THI_1232: putative ABC-type Fe3+ transport system, ATPase component [K02010; EC 7.2.2.7]
potD (THI_0224): Periplasmic ABC transporter polyamine-binding protein potD [K11069]
potC (THI_0226): polyamine transport system permease protein potC [K11070]
potB (THI_0225): polyamine ABC-type transport system, permease component potB [K11071]
potA (THI_0223): polyamine transport ATP-binding protein potA [K11072; EC 7.6.2.11]
potF (THI_0202): Putrescine-binding periplasmic protein precursor potF; Periplasmic ABC transporter, polyamine-binding protein [K11073]
potI (THI_0205): Putrescine transport system permease protein potI [K11074]
potH (THI_0204): Putrescine transport system permease protein potH [K11075]
potG (THI_0203): Putrescine transport ATP-binding protein potG; polyamine ABC transporter [K11076; EC 7.6.2.16]
THI_0670: Putative ABC-type glycine betaine transport systems, periplasmic component [K02002]
THI_0672: putative ABC-type proline/glycine betaine transport systems, periplasmic component [K02002]
opuAB (THI_0671): Glycine betaine transport system permease protein opuAB [K02001]
opuAA (THI_0673): Glycine betaine transport ATP-binding protein opuAA (Quaternary-amine-transporting ATPase) [K02000; EC 7.6.2.9]
THI_1106: putative toluene tolerance protein [K07323]
THI_0303: putative ABC-type transport system involved in resistance to organic solvents, periplasmic component [K02067]
ttg2C (THI_1104): Toluene tolerance protein Ttg2C [K02067]
THI_0305: putative ABC-type transport system, permease component [K02066]
ttg2B (THI_1103): Toluene tolerance protein Ttg2B [K02066]
THI_1107: conserved hypothetical protein [K07122]
THI_0304: putative ABC-type transport system, ATPase component [K02065]
ttg2A (THI_1102): Toluene tolerance protein Ttg2A [K02065]
THI_1776: putative ABC-type transport system, periplasmic component [K07335]
THI_3635: putative ABC-type transport system, periplasmic component [K07335]
THI_1774: putative ABC-type transport system, permease component [K23535]
THI_3637: putative ABC-type transport system, permease component [K23535]
THI_1775: putative ABC-type transport system, permease component [K23536]
THI_3636: putative ABC-type transport system, permease component [K23536]
THI_1773: putative ABC-type transport system, ATP-binding protein [K23537]
THI_3638: putative Monosaccharide-transporting ATPase (ABC-type transport system) [K23537]
pstS (THI_2144): Phosphate-binding periplasmic protein precursor (PBP) [K02040]
pstC (THI_2142): Phosphate transport system permease protein pstC [K02037]
pstA (THI_2141): Phosphate transport system permease protein pstA [K02038]
pstB (THI_2139): Phosphate import ATP-binding protein pstB (Phosphate-transporting ATPase) (ABC phosphate transporter) [K02036; EC 7.3.2.1]
gltI (THI_0387): Glutamate/aspartate periplasmic binding protein ABC transporter [K10001]
gltK (THI_0389): Glutamate/aspartate transport system permease protein gltK [K10002]
gltJ (THI_0388): Glutamate/aspartate transport system permease protein gltJ [K10003]
gltL (THI_0390): Glutamate/aspartate transport ATP-binding protein gltL [K10004; EC 7.4.2.1]
THI_0193: putative ABC-type branched-chain amino acid transport system, periplasmic component [K01999]
THI_1013: putative ABC-type branched-chain amino acid transport systems, periplasmic component [K01999]
THI_1095: putative ABC-type branched-chain amino acid transport systems, periplasmic component [K01999]
THI_1160: putative ABC-type branched-chain amino acid transport system, periplasmic componen [K01999]
THI_1174: putative ABC-type branched-chain amino acid transport system, periplasmic component [K01999]
THI_2978: putative ABC-type branched-chain amino acid transport systems, periplasmic component [K01999]
THI_3258: putative ABC-type branched-chain amino acid transport systems, periplasmic component [K01999]
THI_3542: putative ABC-type branched-chain amino acid transport systems, periplasmic component [K01999]
THI_3543: putative ABC-type branched-chain amino acid transport systems, periplasmic component [K01999]
THI_3817: putative ABC-type branched-chain amino acid transport system, periplasmic component [K01999]
THI_0194: putative ABC-type branched-chain amino acid transport system, permease component, livH [K01997]
THI_1012: putative ABC-type branched-chain amino acid transport system, permease component [K01997]
THI_1097: putative ABC-type branched-chain amino acid transport system, permease component [K01997]
THI_1159: putative Branched-chain amino acid ABC-type transport system, permease component [K01997]
THI_1173: putative ABC-type branched-chain amino acid transport system, permease component [K01997]
livH (THI_2802): High-affinity branched-chain amino acid transport system permease protein livH (LIV-I protein H) [K01997]
THI_3541: putative High-affinity branched-chain amino acid transport protein, permease component [K01997]
THI_3816: putative High-affinity branched-chain amino acid transport system permease protein livH [K01997]
THI_0195: putative ABC-type branched-chain amino acid transport system, permease component, livM [K01998]
THI_1011: putative ABC-type branched-chain amino acid transport system, permease component [K01998]
THI_1096: putative ABC-type branched-chain amino acid transport system, permease component [K01998]
THI_1158: putative ABC-type branched-chain amino acid transport system, permease component [K01998]
THI_1172: putative ABC-type branched-chain amino acid transport system, permease component [K01998]
THI_2801: putative High-affinity branched-chain amino acid transport system permease protein livM (LIV-I protein M) [K01998]
THI_3540: putative High-affinity branched-chain amino acid transport protein, ATP binding component [K01995]
THI_3815: putative ABC-type branched-chain amino acid transport system, permease component [K01998]
THI_0196: putative High-affinity branched-chain amino acid transport ATP-binding protein livG (LIV-I protein G) [K01995]
THI_1015: putative ABC-type transport system, ATPase component [K01995]
THI_1098: putative ABC-type transport system, ATPase component [K01995]
THI_1157: putative ABC-type transport system, ATPase component [K01995]
THI_1171: putative ABC-type transport system, ATPase component [K01995]
livG3 (THI_2800): High-affinity branched-chain amino acid transport ATP-binding protein livG (LIV-I protein G) [K01995]
livG5 (THI_3814): High-affinity branched-chain amino acid transport ATP-binding protein livG (LIV-I protein G) [K01995]
livF1 (THI_0197): High-affinity branched-chain amino acid transport ATP-binding protein livF (LIV-I protein F) [K01996]
THI_1014: putative High-affinity branched-chain amino acid transport ATP-binding protein [K01996]
livF2 (THI_1090): High-affinity branched-chain amino acid transport ATP-binding protein livF (LIV-I protein F) [K01996]
THI_1156: putative HIGH-AFFINITY BRANCHED-CHAIN AMINO ACID TRANSPORT ATP-BINDING PROTEIN [K01996]
THI_1170: putative ABC-type branched-chain amino acid transport system, ATPase component [K01996]
livF3 (THI_2799): High-affinity branched-chain amino acid transport ATP-binding protein livF (LIV-I protein F) [K01996]
livF4 (THI_3539): High-affinity branched-chain amino acid transport ATP-binding protein livF (LIV-I protein F) [K01996]
livF5 (THI_3813): High-affinity branched-chain amino acid transport ATP-binding protein livF (LIV-I protein F) [K01996]
THI_3582: Urea ABC transporter, urea binding protein precursor [K11959]
THI_3583: putative Urea ABC transporter, permease protein UrtB precursor [K11960]
THI_3584: putative Urea ABC transporter, permease protein UrtC [K11961]
THI_3585: putative Urea ABC transporter, ATP-binding protein UrtD [K11962]
THI_3586: putative Urea ABC transporter, ATP-binding protein UrtE [K11963]
THI_1609: putative ABC-type peptide transport system, periplasmic component [K13893]
THI_1610: putative ABC-type nickel transport system, permease component [K13894]
THI_1611: putative ABC-type dipeptide/oligopeptide/nickel transport system, permease component [K13895]
THI_1612: putative ABC-type nickel transport system, ATPase component [K13896]
THI_1791: putative zinc ABC-type transport system, periplasmic component (ZnuA) [K09815]
znuB (THI_1793): High-affinity zinc uptake ABC system membrane protein [K09816]
znuC (THI_1792): High-affinity zinc uptake ABC system ATP-binding protein [K09817; EC 7.2.2.20]
THI_0351: putative O-antigen export system permease protein rfbD [K09690]
rfbE (THI_0350): O-antigen export system ATP-binding protein rfbE [K09691; EC 7.5.2.14]
nodJ (THI_3009): Nodulation protein J [K09694]
nodI (THI_3010): Nod factor export ATP-binding protein I (Nodulation ATP-binding protein I) [K09695]
THI_2621: putative Lipoprotein releasing system, LolC/E family [K09808]
THI_3417: Putative ABC-type antimicrobial peptide transport system, permease component [K09808]
lolD1 (THI_0576): Lipoprotein-releasing system ATP-binding protein lolD [K09810; EC 7.6.2.-]
lolD2 (THI_3418): Lipoprotein-releasing system ATP-binding protein lolD [K09810; EC 7.6.2.-]
THI_2982: putative permease YjgP/YjgQ [K07091]
THI_2983: putative permease YjgP/YjgQ [K11720]
THI_3294: putative sulfate transporting ATPase [K06861; EC 7.5.2.5]
THI_2836: putative LIPID A EXPORT ATP-BINDING/PERMEASE PROTEIN MSBA [K11085; EC 7.5.2.6]
atm1 (THI_0386): Iron-sulfur clusters transporter atm1 [K24821]
THI_0063: putative ABC-type Xenobiotic transport system, ATPase and permease component [K16012]
THI_0064: putative ABC-type Xenobiotic transport system, ATPase and permease component [K16013]
THI_0768: putative ABC-type Xenobiotic transport system, permease and ATPase component [K02471]
